One subsystem of EMBL GEMs Bifidobacterium saguini DSM 23967, a genome-scale metabolic model of Bifidobacterium saguini DSM 23967: 4 reactions and 2 genes.
The model file names no subsystems; reactions are grouped by the subsystem or pathway that their identifiers have in BiGG, VMH, KEGG or MetaCyc, so a group may be only a fragment of its pathway.

1. Protocatechuate 3 4 dioxygenase, EC 1.13.11.3
   O2 + 3,4-Dihydroxybenzoate → 2 H+ + Cis,cis-Butadiene-1,2,4-tricarboxylate  (cytosol)

2. MUCCY kt, EC 5.5.1.2
   H+ + Cis,cis-Butadiene-1,2,4-tricarboxylate → 4-Carboxymuconolactone  (cytosol)

3. 4CMLCL kt, EC 4.1.1.44
   H+ + 4-Carboxymuconolactone → CO2 + 5-Oxo-4,5-dihydrofuran-2-acetate  (cytosol)
   Genes: WP_081890077.1

4. 3-oxoadipate enol-lactone hydrolase, EC 3.1.1.24
   H2O + 5-Oxo-4,5-dihydrofuran-2-acetate → H+ + 3-Oxoadipate  (cytosol)
   Genes: WP_033891295.1

Subsystem: Aromatic Compounds Degradation, B Ketoadipate pathway